Regulon: Cagra.2175s0026 targets
Species: Capsella grandiflora
Database: PlantRegMap
Method: promoter motif matches that lie in conserved elements or pass the FunTFBS conservation filter

Targets with a functional binding site (FunTFBS) (10):
Cagra.15822s0007, Cagra.6011s0016, Cagra.0352s0033, Cagra.0736s0035, Cagra.0812s0026, Cagra.0569s0015, Cagra.0569s0014, Cagra.0484s0006, Cagra.1111s0033, Cagra.1150s0026

Targets with a motif in a conserved element (46):
Cagra.0925s0007, Cagra.9568s0001, Cagra.1033s0014, Cagra.3631s0003, Cagra.12501s0002, Cagra.0698s0025, Cagra.0568s0044, Cagra.0334s0031, Cagra.0202s0022, Cagra.0083s0013, Cagra.4395s0136, Cagra.0993s0030, Cagra.0917s0043, Cagra.0083s0014, Cagra.0334s0030, Cagra.0568s0077, Cagra.1629s0022, Cagra.0084s0082, Cagra.1838s0045, Cagra.1033s0013, Cagra.6160s0026, Cagra.2021s0006, Cagra.0003s0026, Cagra.4909s0042, Cagra.1655s0030,
Cagra.0248s0137, Cagra.1508s0079, Cagra.1504s0026, Cagra.3519s0030, Cagra.2337s0004, Cagra.2771s0013, Cagra.0686s0027, Cagra.1517s0016, Cagra.0897s0044, Cagra.2636s0019, Cagra.0686s0028, Cagra.2117s0031, Cagra.1629s0021, Cagra.0448s0012, Cagra.1569s0009, Cagra.1725s0036, Cagra.2261s0012, Cagra.8004s0002, Cagra.1725s0059, Cagra.4586s0009, Cagra.1361s0060
